Organism: Cedecea davisae DSM 4568
Category: Metabolite Pathway / Metabolic
Propagated by homology from SMP0000847

## Summary
Glycolic acid is introduced into the cytoplasm through either a glycolate / lactate:H+ symporter or a acetate / glycolate transporter. Once inside, glycolic acid reacts with an oxidized electron-transfer flavoprotein through a glycolate oxidase resulting in a reduced acceptor and glyoxylic acid. Glyoxylic acid can also be obtained from the introduction of glyoxylic acid. It can also be obtained from the metabolism of (S)-allantoin. S-allantoin is introduced into the cytoplasm through a purine and pyrimidine transporter(allantoin specific). Once inside, the compound reacts with water through a allantoinase resulting in hydrogen ion and allantoic acid. Allantoic acid then reacts with water and hydrogen ion through a allantoate amidohydrolase resulting in a carbon dioxide, ammonium and S-ureidoglycine. The latter compound reacts with water through a S-ureidoglycine aminohydrolase resulting in ammonium and S-ureidoglycolic acid which in turn reacts with a Ureidoglycolate lyase resulting in urea and glyoxylic acid. Glyoxylic acid can either be metabolized into L-malic acid by a reaction with acetyl-CoA and Water through a malate synthase G which also releases hydrogen ion and Coenzyme A. L-malic acid is then incorporated into the TCA cycle. Glyoxylic acid can also be metabolized by glyoxylate carboligase, releasing a carbon dioxide and tartronate semialdehyde. The latter compound is then reduced by an NADH driven tartronate semialdehyde reductase 2 resulting in glyceric acid. Glyceric acid is phosphorylated by a glycerate kinase 2 resulting in a 3-phosphoglyceric acid. This compound is then integrated into various other pathways: cysteine biosynthesis, serine biosynthesis and glycolysis and pyruvate dehydrogenase.

## Proteins
Vitamin B12 import system permease protein BtuC; Transporter; Membrane protein; Sodium/proline symporter; 6-phosphogluconate dehydrogenase, decarboxylating; Glycerate kinase; Uncharacterized protein; Acetate kinase; Glycerol-3-phosphate dehydrogenase [NAD(P)+]; Multidrug resistance protein mdtC; Pyruvate dehydrogenase

## Genes in the diagram
btuC, HMPREF0201_00668, HMPREF0201_00751, HMPREF0201_01462, HMPREF0201_02918, HMPREF0201_04196, HMPREF0201_00220, HMPREF0201_00678, HMPREF0201_02083, HMPREF0201_00039, HMPREF0201_01759, ackA, HMPREF0201_03134, HMPREF0201_00891, mdtC

## Compounds and other labels in the diagram
(S)-(+)-allantoin; (S)-Ureidoglycolic acid; 3-Phosphoglyceric acid; Acetyl-CoA; Adenosine diphosphate; Adenosine triphosphate; Allantoic acid; Allantoin; Ammonium; an oxidized electron-transfer flavoprotein ; Carbon dioxide; Coenzyme A; FAD; Glyceric acid; Glycolic acid; Glyoxylic acid; Hydrogen Ion; L-Malic acid; Malate ; NAD; NADH; Protein; Reduced acceptor; S-ureidoglycine; Tartronate semialdehyde; Water

## Reactions among these elements
1. 3-Phosphoglyceric acid + Adenosine triphosphate <=> Glyceric acid + Adenosine diphosphate; catalysed by Glycerate kinase
2. 3-Phosphoglyceric acid + Adenosine diphosphate <=> Adenosine triphosphate + Glyceric acid; catalysed by Glycerate kinase, glycerate kinase, Glycerate Kinase
3. Glyoxylic acid + Water + Acetyl-CoA => Coenzyme A + Hydrogen Ion + L-Malic acid; catalysed by Malate synthase

Pathway: Glycolate and Glyoxylate Degradation (SMP0406783)